Organism: Yersinia ruckeri. Proteins placed by automatic annotation (unreviewed entries).

Sub-pathway: XMP from IMP
Step 1 of 1: IMP dehydrogenase (EC 1.1.1.205). Genes: guaB (NCTC10476_03041, A0A085UAE8)
  IMP + NAD(+) + H2O = XMP + NADH + H(+) [RHEA:11708]

Pathway: XMP biosynthesis via de novo pathway (purine metabolism) in Yersinia ruckeri.
